Cell cycle organisation > mitosis and meiosis > meiotic recombination > meiotic crossover > class II interference-insensitive crossover pathway > MUS81-independent pathway > meiotic crossover formation factor (FANCD2)
Brachypodium distachyon, MapMan bin assignment (PLAZA 5.0)

Identifier: 13.3.5.5.2.2.2
Parent bin: Cell cycle organisation > mitosis and meiosis > meiotic recombination > meiotic crossover > class II interference-insensitive crossover pathway > MUS81-independent pathway

Genes assigned to this bin (1):
- LOC100843228 (Fanconi anemia group D2 protein)
